One subsystem of 2795027.4 (emmamglass/ProbioticsAndWomensHealth), a genome-scale metabolic model of Capnocytophaga periodontitidis: 4 reactions and 1 gene.
The model file names no subsystems; reactions are grouped by the subsystem or pathway that their identifiers have in BiGG, VMH, KEGG or MetaCyc, so a group may be only a fragment of its pathway.

reaction | equation | compartment | EC | gene rule | PMID
(-)-Limonene,NADPH:oxygen oxidoreductase (6-hydroxylating) | O2 + Limonene + NADPH + H+ => (-)-trans-Carveol + H2O + NADP | cytosol | 1.14.13.48 | ag:AAC25032 | -
Carveol Dehydrogenase | NADP + (-)-trans-Carveol <=> Carvol + NADPH + H+ | cytosol | 1.1.1.243 | ag:AAC25032 | -
(-)-Limonene,NADPH:oxygen oxidoreductase (7-hydroxylating) | NADPH + O2 + H+ + Limonene => Perillyl alcohol + H2O + NADP | cytosol | 1.14.13.49 | ag:AAC25032 | -
Geranyl-Diphosphate Diphosphate-Lyase [Cyclizing, (-)-Endo-Fenchol-Forming] | H2O + Geranyldiphosphate <=> Fenchyl alcohol + PPi + H+ | cytosol | 4.2.3.10 | - | -

Subsystem: Monoterpenoid biosynthesis